# Biotin metabolism - Arachis duranensis
KEGG pathway adu00780
Organism: Arachis duranensis (Eukaryotes > Plants > Eudicots > Pea family)
Derived from the reference map by orthology, which does not show that the pathway is active here.
Only part of this genome's gene assignments is listed here.
Class: Metabolism > Metabolism of cofactors and vitamins

Biotin (vitamin H or vitamin B7) is the essential cofactor of biotin-dependent carboxylases, such as pyruvate carboxylase and acetyl-CoA carboxylase. Mammals cannot synthesize biotin, while in bacteria, fungi, and plants it is synthesized from pimelate thioester through different pathways. In E. coli and many organisms, pimelate thioester is derived from malonyl-ACP. The pathway starts with the methylation to malonyl-ACP methyl ester, followed by the fatty acid chain elongation cycle to form pimeloyl-ACP methyl ester, which is then demethylated to form pimeloyl-ACP. Pimeloyl-ACP is converted to biotin through the final four steps in the biotin bicyclic ring assembly, which are conserved among biotin-producing organisms. In B. subtilis, biotin is derived from pimeloyl-ACP formed by oxidative cleavage of long-chain acyl-ACPs. Some bacteria synthesize biotin from pimeloyl-CoA derived from pimelate. Biotin is covalently attached to biotin-dependent carboxylase by biotin protein ligase, also known as holocarboxylase synthase in mammals, to form an active holocarboxylase. After degradation of the biotinylated carboxylase into biocytin, it is further degraded by biotinidase to release free biotin, which is recycled in holocarboxylase synthesis. Biotin is catabolized by beta-oxidation of the valeric acid side chain or oxidation of sulfur in the heterocyclic ring.

Biotin biosynthesis, pimeloyl-ACP/CoA => biotin (module M00123, complete in this genome):
1) Pimeloyl-[acyl-carrier protein] => 8-Amino-7-oxononanoate. Pimeloyl-[acyl-carrier protein] + L-Alanine <=> 8-Amino-7-oxononanoate + Acyl-carrier protein + CO2 (R10124, EC 2.3.1.47). Catalysed by 8-amino-7-oxononanoate synthase: 107472020.
2) New starting compound: Pimeloyl-CoA => 8-Amino-7-oxononanoate. Pimeloyl-CoA + L-Alanine <=> 8-Amino-7-oxononanoate + CoA + CO2 (R03210, EC 2.3.1.47). Catalysed by 8-amino-7-oxononanoate synthase: 107472020.
3) 8-Amino-7-oxononanoate => 7,8-Diaminononanoate. S-Adenosyl-L-methionine + 8-Amino-7-oxononanoate <=> S-Adenosyl-4-methylthio-2-oxobutanoate + 7,8-Diaminononanoate (R03231, EC 2.6.1.62). Catalysed by bifunctional dethiobiotin synthetase / spermidine---8-amino-7-oxononanoate transaminase: 107459919.
4) 7,8-Diaminononanoate => Dethiobiotin. ATP + 7,8-Diaminononanoate + CO2 <=> ADP + Orthophosphate + Dethiobiotin (R03182, EC 6.3.3.3). Catalysed by bifunctional dethiobiotin synthetase / spermidine---8-amino-7-oxononanoate transaminase: 107459919.
5) Dethiobiotin => Biotin. Dethiobiotin + Sulfur donor + 2 S-Adenosyl-L-methionine + 2 e- + 2 H+ <=> Biotin + 2 L-Methionine + 2 5'-Deoxyadenosine (R01078, EC 2.8.1.6). Catalysed by biotin synthase: 107466544.

Pimeloyl-ACP biosynthesis, BioC-BioH pathway, malonyl-ACP => pimeloyl-ACP (module M00572, partly present):
1) Malonyl-[acyl-carrier protein] => Malonyl-[acp] methyl ester. Reaction R09543.
2) Malonyl-[acp] methyl ester => 3-Ketoglutaryl-[acp] methyl ester. Malonyl-[acp] methyl ester + Malonyl-[acyl-carrier protein] <=> 3-Ketoglutaryl-[acp] methyl ester + CO2 + Acyl-carrier protein (R10115, EC 2.3.1.179). Catalysed by 3-oxoacyl-[acyl-carrier-protein] synthase II: 107473930, 107479205, 107481652, 107496158.
3) 3-Ketoglutaryl-[acp] methyl ester => 3-Hydroxyglutaryl-[acp] methyl ester. 3-Ketoglutaryl-[acp] methyl ester + NADPH + H+ <=> 3-Hydroxyglutaryl-[acp] methyl ester + NADP+ (R10116, EC 1.1.1.100). Catalysed by 3-oxoacyl-[acyl-carrier protein] reductase: 107468923, 107481977, 107494499, 107494500, 107494510, 110272499.
4) 3-Hydroxyglutaryl-[acp] methyl ester => Enoylglutaryl-[acp] methyl ester. 3-Hydroxyglutaryl-[acp] methyl ester <=> Enoylglutaryl-[acp] methyl ester + H2O (R10117, EC 4.2.1.59). Catalysed by 3-hydroxyacyl-[acyl-carrier-protein] dehydratase: 107468592, 107481755.
5) Enoylglutaryl-[acp] methyl ester => Glutaryl-[acp] methyl ester. Enoylglutaryl-[acp] methyl ester + NADPH + H+ <=> Glutaryl-[acp] methyl ester + NADP+ (R10118, EC 1.3.1.10). Catalysed by enoyl-[acyl-carrier protein] reductase I: 107459120.
6) Glutaryl-[acp] methyl ester => 3-Ketopimeloyl-[acp] methyl ester. Glutaryl-[acp] methyl ester + Malonyl-[acyl-carrier protein] <=> 3-Ketopimeloyl-[acp] methyl ester + CO2 + Acyl-carrier protein (R10119, EC 2.3.1.179). Catalysed by 3-oxoacyl-[acyl-carrier-protein] synthase II: 107473930, 107479205, 107481652, 107496158.
7) 3-Ketopimeloyl-[acp] methyl ester => 3-Hydroxypimeloyl-[acp] methyl ester. 3-Ketopimeloyl-[acp] methyl ester + NADPH + H+ <=> 3-Hydroxypimeloyl-[acp] methyl ester + NADP+ (R10120, EC 1.1.1.100). Catalysed by 3-oxoacyl-[acyl-carrier protein] reductase: 107468923, 107481977, 107494499, 107494500, 107494510, 110272499.
8) 3-Hydroxypimeloyl-[acp] methyl ester => Enoylpimeloyl-[acp] methyl ester. 3-Hydroxypimeloyl-[acp] methyl ester <=> Enoylpimeloyl-[acp] methyl ester + H2O (R10121, EC 4.2.1.59). Catalysed by 3-hydroxyacyl-[acyl-carrier-protein] dehydratase: 107468592, 107481755.
9) Enoylpimeloyl-[acp] methyl ester => Pimeloyl-[acyl-carrier protein] methyl ester. Enoylpimeloyl-[acp] methyl ester + NADPH + H+ <=> Pimeloyl-[acyl-carrier protein] methyl ester + NADP+ (R10122, EC 1.3.1.10). Catalysed by enoyl-[acyl-carrier protein] reductase I: 107459120.
10) Pimeloyl-[acyl-carrier protein] methyl ester => Pimeloyl-[acyl-carrier protein]. Reaction R09725.

Further reactions:
  8-Amino-7-(carboxyamino)nonanoate => Dethiobiotin. 8-Amino-7-(carboxyamino)nonanoate + ATP <=> Dethiobiotin + ADP + Orthophosphate (R12934, EC 6.3.3.3). Catalysed by bifunctional dethiobiotin synthetase / spermidine---8-amino-7-oxononanoate transaminase: 107459919.
  8-Amino-7-oxononanoate => 7,8-Diaminononanoate. Spermidine + 8-Amino-7-oxononanoate <=> N-(3-Aminopropyl)-4-aminobutanal + 7,8-Diaminononanoate (R13517, EC 2.6.1.127). Catalysed by bifunctional dethiobiotin synthetase / spermidine---8-amino-7-oxononanoate transaminase: 107459919.
  Biotin => Biotinyl-5'-AMP. ATP + Biotin <=> Diphosphate + Biotinyl-5'-AMP (R01074, EC 6.3.4.10, 6.3.4.11, 6.3.4.15, 6.3.4.9). Catalysed by biotin---protein ligase: 107460788.
  Biotinyl-5'-AMP => Holo-[carboxylase]. Biotinyl-5'-AMP + Apo-[carboxylase] <=> AMP + Holo-[carboxylase] (R05145, EC 6.3.4.10, 6.3.4.11, 6.3.4.15, 6.3.4.9). Catalysed by biotin---protein ligase: 107460788.

Modules complete in this genome:
  Biotin biosynthesis, pimeloyl-ACP/CoA => biotin (M00123)
